2591848.3 (emmamglass/ProbioticsAndWomensHealth): Caprolactam degradation
Organism: Tsukamurella sputi
6 reactions and 18 genes.
The model file names no subsystems; reactions are grouped by the subsystem or pathway that their identifiers have in BiGG, VMH, KEGG or MetaCyc, so a group may be only a fragment of its pathway.
The model names genes by KEGG entries, such as tsm:ASU32_15355. These are probably homologs, not this organism's own genes.

reaction | equation | compartment | EC | gene rule | PMID
rxn04754_c: rxn04754 | Cyclohexane + NADH + O2 + H+ -> Hexalin + H2O + NAD | cytosol | 1.14.15.- | tsm:ASU32_15355 or alo:CRK58101 | -
rxn04752_c: dicarboxylate acyl-coa dehydrogenase (c6:0) | FADH2 + 5-Carboxy-2-pentenoyl-CoA -> Adipyl-CoA + FAD | cytosol | 1.3.99.- | goq:ACH46_19995 | -
rxn01598_c: Cyclohexanone,Nadph:Oxygen Oxidoreductase (6-Hydroxylating 1,2-Lactonizing) | Cyclohexanone + NADPH + O2 + H+ -> 2-Oxepanone + H2O + NADP | cytosol | 1.14.13.22 | aci:ACIAD2339 or mshg:MSG_00343 or mbb:BCG_1454c | -
rxn02663_c: epsilon-Caprolactone lactonohydrolase | 2-Oxepanone + H2O -> 6-Hydroxyhexanoate + H+ | cytosol | 3.1.1.-, 3.1.1.17 | nod:FOH10_03185 or cfus:CYFUS_004828 or pre:PCA10_22420 or lmoi:VV02_16325 or kphy:AOZ06_24390 or tsm:ASU32_07175 or tsm:ASU32_20035 or tsm:ASU32_21495 or lmoi:VV02_08280 | -
rxn04472_c: rxn04472 | 2-Hydroxycyclohexan-1-one + NADPH + O2 + H+ -> 1-Oxa-2-oxo-3-hydroxycycloheptane + H2O + NADP | cytosol | 1.14.13.22 | aci:ACIAD2339 or mshg:MSG_00343 or mbb:BCG_1454c | -
rxn04023_c: N-cyclohexylformamide hydro-lyase | N-Cyclohexylformamide + H+ <-> Cyclohexyl isocyanide + H2O | cytosol | 4.2.1.103 | mshg:MSG_00075 or tgr:Tgr7_1680 or nah:F5544_23555 | -

Genes: nod:FOH10_03185, cfus:CYFUS_004828, pre:PCA10_22420, lmoi:VV02_16325, kphy:AOZ06_24390, tsm:ASU32_07175, tsm:ASU32_20035, tsm:ASU32_21495, lmoi:VV02_08280, tsm:ASU32_15355, alo:CRK58101, goq:ACH46_19995, aci:ACIAD2339, mshg:MSG_00343, mbb:BCG_1454c, mshg:MSG_00075, tgr:Tgr7_1680, nah:F5544_23555